Organism: Phyllostachys edulis
Source: MapMan bin assignment (PLAZA 5.0)

Genes assigned to this bin (2):
- PH02Gene10236
- PH02Gene14603

MapMan bin: Photosynthesis > photophosphorylation > photosystem II > assembly > LHCII-stabilizing factor  (SEP3)
Identifier: 1.1.1.3.23
Parent bin: Photosynthesis > photophosphorylation > photosystem II > assembly
